# FoxO signaling pathway - Chaetura pelagica (chimney swift)
KEGG pathway cpea04068
Organism: Chaetura pelagica (chimney swift) (Eukaryotes > Animals > Birds > other Neoaves)
Genes are placed on KEGG's reference pathway by orthology. The organism may not use every step.
Class: Environmental Information Processing > Signal transduction

Interactions and regulation (reference wiring, genes placed by orthology)
* TGFB2/TGFB3 activates TGFBR1/TGFBR2/104387443 [TGFBR2].
* TGFBR1/TGFBR2/104387443 [TGFBR2] activates SMAD3.
* ADP activates STK11.
* STK11 activates PRKAA2 group (PRKAA2, PRKAA1, PRKAB1, PRKAB2, PRKAG2, PRKAG3) and FOXO1 group (FOXO1, FOXO3, FOXO4, FOXO6) by phosphorylation.
* PRKAA2 group activates FOXO1 group by phosphorylation.
* AMP activates STK11.
* SMAD4 activates SMAD3.
* MAPK10/MAPK8/MAPK9 activates FOXO1 group by phosphorylation.
* STK4 activates FOXO1 group by phosphorylation.
* NLK inhibits FOXO1 group by phosphorylation.
* IGF1 activates IGF1R.
* IGF1R activates IRS1/IRS4.
* IRS1/IRS4 activates PIK3CA group (PIK3CA, PIK3CB, PIK3CD, PIK3R1, PIK3R3, PIK3R2).
* PIK3CA group activates Phosphatidylinositol-3,4,5-trisphosphate.
* Phosphatidylinositol-3,4,5-trisphosphate activates PDPK1.
* PDPK1 activates CHUK/IKBKB, AKT3/AKT1 and SGK1/SGK2/SGK3 by phosphorylation.
* SGK1/SGK2/SGK3 inhibits FOXO1 group by phosphorylation.
* AKT3/AKT1 activates CHUK/IKBKB by phosphorylation.
* AKT3/AKT1 inhibits FOXO1 group by phosphorylation.
* CHUK/IKBKB inhibits FOXO1 group by phosphorylation.
* CHUK/IKBKB inhibits PTEN.
* PTEN inhibits Phosphatidylinositol-3,4,5-trisphosphate by dephosphorylation.
* 104394306 [INS] activates INSR.
* INSR activates IRS1/IRS4.
* SETD7 inhibits FOXO1 group by methylation.
* L-Glutamate activates GRM1.
* GRM1 binds HOMER1/HOMER2/HOMER3.
* HOMER1/HOMER2/HOMER3 indirectly activates PIK3CA group.
* IL6 indirectly activates STAT3.
* STAT3 activates FOXO1 group.
* IL10 indirectly activates STAT3.
* CSNK1E activates FOXO1 group by phosphorylation.
* MAPK14 group (MAPK14, MAPK11, MAPK12, 104387330 [P38]) activates FOXO1 group by phosphorylation.
* USP7 inhibits FOXO1 group.
* FOXO1 group induces expression of CCNB1/CCNB2, CCND1/CCND2, CCNG2, CDKN1A, CDKN1B, RBL2, PLK1 group (PLK1, PLK2, PLK3, PLK4), FASLG, BCL2L11, TNFSF10, BCL6, BNIP3, GABARAPL1/GABARAPL2, CAT, SOD2, ATM, PCK1, G6PC1/G6PC3/G6PC2, IL7R, KLF2, S1PR1/S1PR4, RAG1/RAG2 and FBXO25/FBXO32.
* EGF activates EGFR.
* EGFR activates GRB2.
* GRB2 activates SOS2/SOS1.
* SOS2/SOS1 activates HRAS/KRAS/NRAS.
* HRAS/KRAS/NRAS activates BRAF/RAF1.
* BRAF/RAF1 activates MAP2K1/104391569 [MAP2K2] by phosphorylation.
* MAP2K1/104391569 [MAP2K2] activates MAPK1 by phosphorylation.
* MAPK1 inhibits FOXO1 group by phosphorylation.

Genes
* TGFB2 (104386187): transforming growth factor beta-2 isoform X1 [K13376]
* TGFB3 (104385439): transforming growth factor beta-3 [K13377]
* TGFBR1 (104394158): TGF-beta receptor type-1 isoform X1 [K04674; EC 2.7.11.30]
* 104387443: TGF-beta receptor type-2-like [K04388; EC 2.7.11.30]
* TGFBR2 (104397620): TGF-beta receptor type-2 [K04388; EC 2.7.11.30]
* SMAD4 (104398386): mothers against decapentaplegic homolog 4 [K04501]
* SMAD3 (104386652): mothers against decapentaplegic homolog 3 [K23605]
* STK11 (104386558): serine/threonine-protein kinase STK11 [K07298; EC 2.7.11.1]
* PRKAA2 (104385189): 5'-AMP-activated protein kinase catalytic subunit alpha-2 [K07198; EC 2.7.11.31]
* PRKAA1 (104398615): 5'-AMP-activated protein kinase catalytic subunit alpha-1 [K07198; EC 2.7.11.31]
* PRKAB1 (104395156): 5'-AMP-activated protein kinase subunit beta-1 isoform X1 [K07199]
* PRKAB2 (104390688): 5'-AMP-activated protein kinase subunit beta-2 isoform X1 [K07199]
* PRKAG2 (104396184): LOW QUALITY PROTEIN: 5'-AMP-activated protein kinase subunit gamma-2 [K07200]
* PRKAG3 (104387333): 5'-AMP-activated protein kinase subunit gamma-3 isoform X1 [K07200]
* NLK (104396205): serine/threonine-protein kinase NLK [K04468; EC 2.7.11.24]
* SKP2 (104398599): S-phase kinase-associated protein 2 [K03875]
* MDM2 (104388814): E3 ubiquitin-protein ligase Mdm2 isoform X1 [K06643; EC 2.3.2.27]
* SETD7 (104398836): histone-lysine N-methyltransferase SETD7 [K11431; EC 2.1.1.364]
* CREBBP (104386837): LOW QUALITY PROTEIN: CREB-binding protein [K04498; EC 2.3.1.48]
* EP300 (104387577): LOW QUALITY PROTEIN: histone acetyltransferase p300 [K04498; EC 2.3.1.48]
* SIRT1 (104386297): NAD-dependent protein deacetylase sirtuin-1 [K11411; EC 2.3.1.286]
* USP7 (104386834): ubiquitin carboxyl-terminal hydrolase 7 [K11838; EC 3.4.19.12]
* MAPK10 (104385199): mitogen-activated protein kinase 10 isoform X1 [K04440; EC 2.7.11.24]
* MAPK8 (104391113): mitogen-activated protein kinase 8 isoform X1 [K04440; EC 2.7.11.24]
* MAPK9 (104386555): mitogen-activated protein kinase 9 isoform X1 [K04440; EC 2.7.11.24]
* STK4 (104389748): serine/threonine-protein kinase 4 [K04411]
* IGF1 (104396024): insulin-like growth factor I [K05459]
* IGF1R (104386703): insulin-like growth factor 1 receptor [K05087; EC 2.7.10.1]
* 104394306: insulin [K04526]
* INSR (104388871): insulin receptor [K04527; EC 2.7.10.1]
* IRS1 (104392276): insulin receptor substrate 1 [K16172]
* IRS4 (104388287): insulin receptor substrate 4 [K07187]
* PIK3CA (104390114): phosphatidylinositol 4,5-bisphosphate 3-kinase catalytic subunit alpha isoform [K00922; EC 2.7.1.153]
* PIK3CB (104395385): phosphatidylinositol 4,5-bisphosphate 3-kinase catalytic subunit beta isoform [K00922; EC 2.7.1.153]
* PIK3CD (104395456): phosphatidylinositol 4,5-bisphosphate 3-kinase catalytic subunit delta isoform [K00922; EC 2.7.1.153]
* PIK3R1 (104395652): phosphatidylinositol 3-kinase regulatory subunit alpha isoform X1 [K02649]
* PIK3R3 (104396688): phosphatidylinositol 3-kinase regulatory subunit gamma [K02649]
* PIK3R2 (104388868): phosphatidylinositol 3-kinase regulatory subunit beta [K02649]
* PDPK1 (104393099): 3-phosphoinositide-dependent protein kinase 1 [K06276; EC 2.7.11.1]
* CHUK (104397776): inhibitor of nuclear factor kappa-B kinase subunit alpha [K04467; EC 2.7.11.10]
* IKBKB (104384891): inhibitor of nuclear factor kappa-B kinase subunit beta [K07209; EC 2.7.11.10]
* PTEN (104397758): phosphatidylinositol 3,4,5-trisphosphate 3-phosphatase and dual-specificity protein phosphatase PTEN [K01110; EC 3.1.3.16, 3.1.3.48, 3.1.3.67]
* AKT3 (104394936): RAC-gamma serine/threonine-protein kinase [K04456; EC 2.7.11.1]
* AKT1 (104387153): RAC-alpha serine/threonine-protein kinase isoform X1 [K04456; EC 2.7.11.1]
* SGK1 (104390056): serine/threonine-protein kinase Sgk1 isoform X1 [K13302; EC 2.7.11.1]
* SGK2 (104385584): serine/threonine-protein kinase Sgk2 [K13303; EC 2.7.11.1]
* SGK3 (104386883): serine/threonine-protein kinase Sgk3 [K13304; EC 2.7.11.1]
* FOXO1 (104389374): forkhead box protein O1 [K07201]
* FOXO3 (104394714): forkhead box protein O3 [K09408]
* FOXO4 (104388318): forkhead box protein O4 [K12358]
* FOXO6 (104386542): forkhead box protein O6 [K17847]
* GRM1 (104390781): metabotropic glutamate receptor 1 isoform X1 [K04603]
* HOMER1 (104395691): homer protein homolog 1 [K15010]
* HOMER2 (104386030): homer protein homolog 2 [K15010]
* HOMER3 (104386456): homer protein homolog 3 [K15010]
* CSNK1E (104394025): casein kinase I isoform epsilon [K08960; EC 2.7.11.1]
* IL6 (104397654): interleukin-6 [K05405]
* IL10 (104388630): interleukin-10 [K05443]
* STAT3 (104385656): signal transducer and activator of transcription 3 isoform X1 [K04692]
* EGF (104394485): pro-epidermal growth factor [K04357]
* EGFR (104393487): LOW QUALITY PROTEIN: epidermal growth factor receptor [K04361; EC 2.7.10.1]
* GRB2 (104393177): growth factor receptor-bound protein 2 isoform X1 [K04364]
* SOS2 (104394717): son of sevenless homolog 2 [K03099]
* SOS1 (104398553): son of sevenless homolog 1 [K03099]
* HRAS (104387643): GTPase HRas [K02833]
* KRAS (104386764): GTPase KRas isoform X1 [K07827]
* NRAS (104392909): GTPase NRas [K07828]
* BRAF (104396045): serine/threonine-protein kinase B-raf isoform X1 [K04365; EC 2.7.11.1]
* RAF1 (104398706): RAF proto-oncogene serine/threonine-protein kinase isoform X1 [K04366; EC 2.7.11.1]
* MAP2K1 (104386653): dual specificity mitogen-activated protein kinase kinase 1 [K04368; EC 2.7.12.2]
* 104391569: dual specificity mitogen-activated protein kinase kinase 2-like [K04369; EC 2.7.12.2]
* MAPK1 (104388745): mitogen-activated protein kinase 1 [K04371; EC 2.7.11.24]
* MAPK14 (104387234): mitogen-activated protein kinase 14 [K04441; EC 2.7.11.24]
* 104387330: mitogen-activated protein kinase 13-like [K04441; EC 2.7.11.24]
* MAPK11 (104393872): mitogen-activated protein kinase 11 [K04441; EC 2.7.11.24]
* MAPK12 (104393877): mitogen-activated protein kinase 12 [K04441; EC 2.7.11.24]
* FOXG1 (104397741): forkhead box protein G1 [K09385]
* CCNB1 (104395685): G2/mitotic-specific cyclin-B1 [K05868]
* CCNB2 (104385997): G2/mitotic-specific cyclin-B2 [K21770]
* CCND1 (104397465): G1/S-specific cyclin-D1 [K04503]
* CCND2 (104397228): G1/S-specific cyclin-D2 [K10151]
* CCNG2 (104398417): cyclin-G2 [K10146]
* CDKN1A (104392040): cyclin-dependent kinase inhibitor 1 [K06625]
* CDKN1B (104395095): cyclin-dependent kinase inhibitor 1B [K06624]
* RBL2 (104388564): retinoblastoma-like protein 2 [K16332]
* PLK1 (104393127): serine/threonine-protein kinase PLK1 [K06631; EC 2.7.11.21]
* PLK2 (104395632): serine/threonine-protein kinase PLK2 [K08861; EC 2.7.11.21]
* PLK3 (104396808): serine/threonine-protein kinase PLK3 [K08862; EC 2.7.11.21]
* PLK4 (104398822): LOW QUALITY PROTEIN: serine/threonine-protein kinase PLK4 [K08863; EC 2.7.11.21]
* FASLG (104390683): tumor necrosis factor ligand superfamily member 6 [K04389]
* BCL2L11 (104395323): bcl-2-like protein 11 [K16341]
* TNFSF10 (104394568): tumor necrosis factor ligand superfamily member 10 [K04721]
* BCL6 (104390644): B-cell lymphoma 6 protein [K15618]
* BNIP3 (104388663): BCL2/adenovirus E1B 19 kDa protein-interacting protein 3 [K15464]
* GABARAPL1 (104394540): gamma-aminobutyric acid receptor-associated protein-like 1 [K08341]
* GABARAPL2 (104385223): gamma-aminobutyric acid receptor-associated protein-like 2 [K08341]
* CAT (104397491): catalase [K03781; EC 1.11.1.6]
* SOD2 (104390812): superoxide dismutase [Mn], mitochondrial [K04564; EC 1.15.1.1]
* ATM (104390286): serine-protein kinase ATM [K04728; EC 2.7.11.1]
* PCK1 (104389616): phosphoenolpyruvate carboxykinase, cytosolic [GTP] [K01596; EC 4.1.1.32]
* G6PC1 (104385646): glucose-6-phosphatase isoform X1 [K01084; EC 3.1.3.9]
* G6PC3 (104385861): glucose-6-phosphatase 3 [K01084; EC 3.1.3.9]
* G6PC2 (104387371): glucose-6-phosphatase 2 isoform X1 [K01084; EC 3.1.3.9]
* IL7R (104398624): interleukin-7 receptor subunit alpha [K05072]
* KLF2 (104388895): Krueppel-like factor 2 [K17845]
* S1PR1 (104396771): sphingosine 1-phosphate receptor 1 [K04288]
* S1PR4 (104397502): sphingosine 1-phosphate receptor 4 [K04293]
* RAG1 (104388406): V(D)J recombination-activating protein 1 [K10628; EC 2.3.2.27]
* RAG2 (104388405): V(D)J recombination-activating protein 2 [K10988]
* FBXO25 (104390079): F-box only protein 25 isoform X1 [K10305]
* FBXO32 (104388754): F-box only protein 32 [K10305]
